Pyruvate oxidation in Crocosphaera subtropica ATCC 51142

Genome GCF_000017845.1 (Cyanobacteriota); 8 of 10 orthologous groups present.

- AcoB, Pyruvate/2-oxoglutarate/acetoin dehydrogenase complex, dehydrogenase (E1) component, beta subunit (COG0022; EC 1.2.4.1): CCE_RS21860 (WP_009543307.1, 327 aa)
  N(6)-[(R)-lipoyl]-L-lysyl-[protein] + pyruvate + H(+) = N(6)-[(R)-S(8)-acetyldihydrolipoyl]-L-lysyl-[protein] + CO2
- AceF, Pyruvate/2-oxoglutarate dehydrogenase complex, dihydrolipoamide acyltransferase (E2) component (COG0508; EC 2.3.1.12): CCE_RS13005 (WP_009544565.1, 433 aa)
  N(6)-[(R)-dihydrolipoyl]-L-lysyl-[protein] + acetyl-CoA = N(6)-[(R)-S(8)-acetyldihydrolipoyl]-L-lysyl-[protein] + CoA
- PorA, Pyruvate:ferredoxin oxidoreductase or related 2-oxoacid:ferredoxin oxidoreductase, alpha subunit (COG0674; EC 1.2.7.1): CCE_RS04525 (WP_009547149.1, 1210 aa)
  2 oxidized [2Fe-2S]-[ferredoxin] + pyruvate + CoA = 2 reduced [2Fe-2S]-[ferredoxin] + acetyl-CoA + CO2 + H(+)
- PorB, Pyruvate:ferredoxin oxidoreductase or related 2-oxoacid:ferredoxin oxidoreductase, beta subunit (COG1013; EC 1.2.7.1): CCE_RS04525 (WP_009547149.1, 1210 aa)
  2 oxidized [2Fe-2S]-[ferredoxin] + pyruvate + CoA = 2 reduced [2Fe-2S]-[ferredoxin] + acetyl-CoA + CO2 + H(+)
- PorG, Pyruvate:ferredoxin oxidoreductase or related 2-oxoacid:ferredoxin oxidoreductase, gamma subunit (COG1014; EC 1.2.7.1): CCE_RS04525 (WP_009547149.1, 1210 aa)
  2 oxidized [2Fe-2S]-[ferredoxin] + pyruvate + CoA = 2 reduced [2Fe-2S]-[ferredoxin] + acetyl-CoA + CO2 + H(+)
- AcoA, TPP-dependent pyruvate or acetoin dehydrogenase subunit alpha (COG1071; EC 1.2.4.1): CCE_RS01385 (WP_009546784.1, 343 aa)
  N(6)-[(R)-lipoyl]-L-lysyl-[protein] + pyruvate + H(+) = N(6)-[(R)-S(8)-acetyldihydrolipoyl]-L-lysyl-[protein] + CO2
- PorD, Pyruvate:ferredoxin oxidoreductase or related 2-oxoacid:ferredoxin oxidoreductase, delta subunit (COG1144; EC 1.2.7.1): CCE_RS04525 (WP_009547149.1, 1210 aa)
  2 oxidized [2Fe-2S]-[ferredoxin] + pyruvate + CoA = 2 reduced [2Fe-2S]-[ferredoxin] + acetyl-CoA + CO2 + H(+)
- PDC1, TPP-dependent 2-oxoacid decarboxylase, includes indolepyruvate decarboxylase (COG3961; EC 4.1.1.1): CCE_RS17810 (WP_009545077.1, 544 aa), CCE_RS23125 (WP_009546329.1, 548 aa)
  a 2-oxocarboxylate + H(+) = an aldehyde + CO2
Not found in this genome: PflD (COG1882), AceE (COG2609)
